A KEGG organism pathway
Organism: Flavobacterium sediminilitoris (Prokaryotes > Bacteria > Bacteroidota > Flavobacterium)
Derived from the reference map by orthology, which does not show that the pathway is active here.

## Reactions
* L-Aspartate => 4-Phospho-L-aspartate. ATP + L-Aspartate <=> ADP + 4-Phospho-L-aspartate (R00480, EC 2.7.2.4). Catalysed by aspartate kinase: LXD69_03875; bifunctional aspartokinase / homoserine dehydrogenase 1: thrA (LXD69_03600), thrA (LXD69_16005).
* Sulfate => Adenylyl sulfate. ATP + Sulfate <=> Diphosphate + Adenylyl sulfate (R00529, EC 2.7.7.4). Catalysed by sulfate adenylyltransferase subunit 1: LXD69_00770, LXD69_03650; sulfate adenylyltransferase subunit 2: LXD69_00775, LXD69_03655.
* Pyruvate + L-Aspartate 4-semialdehyde => (2S,4S)-4-Hydroxy-2,3,4,5-tetrahydrodipicolinate. L-Aspartate 4-semialdehyde + Pyruvate <=> (2S,4S)-4-Hydroxy-2,3,4,5-tetrahydrodipicolinate + H2O (R10147, EC 4.3.3.7). Catalysed by 4-hydroxy-tetrahydrodipicolinate synthase: LXD69_02005, dapA (LXD69_11100).
* (2S,4S)-4-Hydroxy-2,3,4,5-tetrahydrodipicolinate => 2,3,4,5-Tetrahydrodipicolinate. 2,3,4,5-Tetrahydrodipicolinate + NAD+ + H2O <=> (2S,4S)-4-Hydroxy-2,3,4,5-tetrahydrodipicolinate + NADH + H+ (R04198, EC 1.17.1.8). Catalysed by 4-hydroxy-tetrahydrodipicolinate reductase: dapB (LXD69_09450).
* (2S,4S)-4-Hydroxy-2,3,4,5-tetrahydrodipicolinate => 2,3,4,5-Tetrahydrodipicolinate. 2,3,4,5-Tetrahydrodipicolinate + NADP+ + H2O <=> (2S,4S)-4-Hydroxy-2,3,4,5-tetrahydrodipicolinate + NADPH + H+ (R04199, EC 1.17.1.8). Catalysed by 4-hydroxy-tetrahydrodipicolinate reductase: dapB.

## Other genes on the map
* LXD69_03935: aspartate-semialdehyde dehydrogenase [K00133; EC 1.2.1.11]

This pathway is Monobactam biosynthesis - Flavobacterium sediminilitoris.
KEGG pathway fsd00261
Class: Metabolism > Biosynthesis of other secondary metabolites
